D-glycero-D-manno-heptose 7-phosphate biosynthesis in Rhodoferax sediminis

Class: Carbohydrate biosynthesis. Proteins placed by automatic annotation (unreviewed entries).

Sub-pathway: D-glycero-alpha-D-manno-heptose 7-phosphate and D-glycero-beta-D-manno-heptose 7-phosphate from sedoheptulose 7-phosphate
Step 1 of 1: D-sedoheptulose-7-phosphate isomerase (EC 5.3.1.28). Genes: gmhA (EUB48_19705, A0A515DFV1)
  2 D-sedoheptulose 7-phosphate = D-glycero-alpha-D-manno-heptose 7-phosphate + D-glycero-beta-D-manno-heptose 7-phosphate [RHEA:27489]
